Ribosome 30S subunit in Methylocella silvestris BL2

Genome GCF_000021745.1 (Alphaproteobacteria); 21 of 21 orthologous groups present.

- RpsA, Ribosomal protein S1 (COG0539): MSIL_RS03440 (WP_012589717.1, 582 aa)
- RpsB, Ribosomal protein S2 (COG0052): MSIL_RS08630 (WP_012590711.1, 349 aa)
- RpsC, Ribosomal protein S3 (COG0092): MSIL_RS02920 (WP_012589616.1, 239 aa)
- RpsD, Ribosomal protein S4 or related protein (COG0522): MSIL_RS00550 (WP_012589157.1, 205 aa)
- RpsE, Ribosomal protein S5 (COG0098): MSIL_RS02865 (WP_012589605.1, 189 aa)
- RpsF, Ribosomal protein S6 (COG0360): MSIL_RS04640 (WP_012589938.1, 146 aa)
- RpsG, Ribosomal protein S7 (COG0049): MSIL_RS02970 (WP_012589626.1, 156 aa)
- RpsH, Ribosomal protein S8 (COG0096): MSIL_RS02880 (WP_012589608.1, 132 aa)
- RpsI, Ribosomal protein S9 (COG0103): MSIL_RS09540 (WP_012590887.1, 159 aa)
- RpsJ, Ribosomal protein S10 (COG0051): MSIL_RS02955 (WP_012589623.1, 102 aa)
- RpsK, Ribosomal protein S11 (COG0100): MSIL_RS15250 (WP_012591970.1, 129 aa)
- RpsL, Ribosomal protein S12 (COG0048): MSIL_RS02975 (WP_012589627.1, 123 aa)
- RpsM, Ribosomal protein S13 (COG0099): MSIL_RS15245 (WP_012591969.1, 122 aa)
- RpsN, Ribosomal protein S14 (COG0199): MSIL_RS02885 (WP_012589609.1, 101 aa)
- RpsO, Ribosomal protein S15P/S13E (COG0184): MSIL_RS01385 (WP_012589318.1, 89 aa)
- RpsP, Ribosomal protein S16 (COG0228): MSIL_RS15185 (WP_012591962.1, 122 aa)
- RpsQ, Ribosomal protein S17 (COG0186): MSIL_RS02905 (WP_012589613.1, 81 aa)
- RpsR, Ribosomal protein S18 (COG0238): MSIL_RS04645 (WP_012589939.1, 80 aa)
- RpsS, Ribosomal protein S19 (COG0185): MSIL_RS02930 (WP_012589618.1, 92 aa)
- RpsT, Ribosomal protein S20 (COG0268): MSIL_RS19915 (WP_012592871.1, 88 aa)
- RpsU, Ribosomal protein S21 (COG0828): MSIL_RS11690 (WP_012591288.1, 79 aa)
